Organism: Coptis chinensis. Proteins placed by automatic annotation (unreviewed entries).

Sub-pathway: N-acetyl-alpha-D-glucosamine 1-phosphate from alpha-D-glucosamine 6-phosphate (route I)
Step 1 of 2: glucosamine-phosphate N-acetyltransferase (EC 2.3.1.4). Genes: IFM89_012251 (A0A835HCF3)
  D-glucosamine 6-phosphate + acetyl-CoA = N-acetyl-D-glucosamine 6-phosphate + CoA + H(+) [RHEA:10292]
Step 2 of 2: phosphoacetylglucosamine mutase (EC 5.4.2.3). Genes: IFM89_003514 (A0A835HCL2), IFM89_031979 (A0A835HGB6)
  N-acetyl-alpha-D-glucosamine 1-phosphate = N-acetyl-D-glucosamine 6-phosphate [RHEA:23804]

Not placed at a step:
Other members. Genes: IFM89_005315 (A0A835HAQ7)

Pathway: UDP-N-acetyl-alpha-D-glucosamine biosynthesis (nucleotide-sugar biosynthesis) in Coptis chinensis.
